Reactions with no subsystem in Xanthomonas oryzae pv oryzae PXO99A
Subsystem of EMBL GEMs Xanthomonas oryzae pv oryzae PXO99A, a genome-scale metabolic model of Xanthomonas oryzae pv oryzae PXO99A. It holds 18 reactions and 11 genes.

- 4-Carboxymuconolactone → CO2 + H+ + 5-Oxo-4,5-dihydrofuran-2-acetate in the cytosol. 4 carboxymuconolactone decarboxylase (EC 4.1.1.44), encoded by WP_012445943.1.
- (S)-3-Hydroxydodecanoyl-CoA ⇌ H2O + Trans Dodec 2 enoyl CoA in the cytosol. 3 hydroxyacyl CoA dehydratase  3 hydroxydodecanoyl CoA, encoded by WP_012445261.1.
- Reduced FMN + Nicotinamide adenine dinucleotide phosphate → FMN + H+ + Nicotinamide adenine dinucleotide phosphate - reduced in the cytosol. NAD(P)H-flavin oxidoreductase (EC 1.5.1.39), encoded by WP_011258306.1.
- Glutaredoxin (oxidized) + 2 Reduced glutathione → Glutaredoxin (reduced) + Oxidized glutathione in the cytosol. Glutaredoxin reductase (EC 1.8.4.2), encoded by WP_011259726.1 or WP_012445944.1.
- 2 Reduced glutathione + S-Sulfo-L-cysteine ⇌ L-Cysteine + Oxidized glutathione + H+ + Sulfite in the cytosol. SCYSSL, no gene assigned.
- 0.000215957 10-Formyltetrahydrofolate + 0.497466 L-Alanine + 0.000215957 S-Adenosyl-L-methionine + 0.286451 L-Arginine + 0.233442 L-Asparagine + 0.233442 L-Aspartate + 52.4155 ATP + 0.00504062 Calcium + 0.00504062 Chloride + 0.000557809 Coenzyme A + 9.68419e-05 Co2+ + 0.129292 CTP + 0.000686609 Cu2+ + 0.0886878 L-Cysteine + 0.0253397 DATP + 0.0261638 DCTP + 0.0261638 DGTP + 0.0253397 DTTP + 0.000215957 Flavin adenine dinucleotide oxidized + 0.00650293 Fe2+ + 0.00756142 Fe3+ + 0.254849 L-Glutamine + 0.254849 L-Glutamate + 0.59329 Glycine + 0.208303 GTP + 47.0666 H2O + 0.0917461 L-Histidine + 0.281354 L-Isoleucine + 0.189029 Potassium + 0.436303 L-Leucine + 0.332324 L-Lysine + 0.148832 L-Methionine + 0.00840103 Magnesium + 0.000215957 5,10-Methylenetetrahydrofolate + 0.000669178 Mn2+ + 9.68419e-05 Menaquinol 8 + 0.00177318 Nicotinamide adenine dinucleotide + 0.000432883 Nicotinamide adenine dinucleotide phosphate + 0.179414 L-Phenylalanine + 0.214074 L-Proline + 0.000215957 Pyridoxal 5'-phosphate + 0.000215957 Riboflavin + 0.208977 L-Serine + 0.004201 Sulfate + 0.000215957 5,6,7,8-Tetrahydrofolate + 0.000215957 Thiamine diphosphate + 0.245675 L-Threonine + 0.0550478 L-Tryptophan + 0.133541 L-Tyrosine + 0.0968419 Undecaprenyl-diphospho-N-acetylmuramoyl-(N-acetylglucosamine)-L-ala-D-glu-meso-2,6-diaminopimeloyl-D-ala-D-ala + 0.139553 UTP + 0.409798 L-Valine + 0.000330231 Zinc → 52.2462 ADP + 52.2462 H+ + 52.242 Phosphate + 0.749462 Diphosphate in the cytosol. Biomass reaction, no gene assigned.
- Acetoacetyl-CoA + H+ + Nicotinamide adenine dinucleotide - reduced ⇌ Nicotinamide adenine dinucleotide + S 3 Hydroxybutyryl CoA in the cytosol. 3 hydroxyacyl CoA dehydrogenase  acetoacetyl CoA, encoded by WP_011259171.1.
- S 3 Hydroxybutyryl CoA ⇌ Crotonoyl-CoA + H2O in the cytosol. 3 hydroxyacyl CoA dehydratase  3 hydroxybutanoyl CoA, encoded by WP_012445261.1.
- (S)-2-Acetolactate + H+ + Nicotinamide adenine dinucleotide phosphate - reduced → (R)-2,3-Dihydroxy-3-methylbutanoate + Nicotinamide adenine dinucleotide phosphate in the cytosol. Acetohydroxy acid isomeroreductase (EC 1.1.1.86), encoded by WP_011257812.1.
- 3-Oxohexanoyl-CoA + Coenzyme A → Acetyl-CoA + Butanoyl-CoA in the cytosol. 3-ketoacyl-CoA thiolase (EC 2.3.1.9), encoded by WP_011258625.1 or WP_027703939.1.
- Acetoacetyl-CoA + Acetyl-CoA + H2O → Coenzyme A + H+ + Hydroxymethylglutaryl CoA in the cytosol. Hydroxymethylglutaryl CoA synthase (ir) (EC 2.3.3.10), no gene assigned.
- 3-Oxooctanoyl-CoA + Coenzyme A → Acetyl-CoA + Hexanoyl-CoA (n-C6:0CoA) in the cytosol. 3-ketoacyl-CoA thiolase (EC 2.3.1.9), encoded by WP_027703939.1.
- 3-Oxodecanoyl-CoA + Coenzyme A → Acetyl-CoA + Octanoyl-CoA (n-C8:0CoA) in the cytosol. 3-ketoacyl-CoA thiolase (EC 2.3.1.9), encoded by WP_027703939.1.
- 3-Oxododecanoyl-CoA + Coenzyme A → Acetyl-CoA + Decanoyl-CoA (n-C10:0CoA) in the cytosol. 3-ketoacyl-CoA thiolase (EC 2.3.1.9), encoded by WP_027703939.1.
- 3-Oxotetradecanoyl-CoA + Coenzyme A → Acetyl-CoA + Dodecanoyl-CoA (n-C12:0CoA) in the cytosol. 3-ketoacyl-CoA thiolase (EC 2.3.1.9), encoded by WP_027703939.1.
- 3-Oxohexadecanoyl-CoA + Coenzyme A → Acetyl-CoA + Tetradecanoyl-CoA (n-C14:0CoA) in the cytosol. 3-ketoacyl-CoA thiolase (EC 2.3.1.9), encoded by WP_027703939.1.
- L-Glutamate + N-Succinyl-2-L-amino-6-oxoheptanedioate → 2-Oxoglutarate + N-Succinyl-LL-2,6-diaminoheptanedioate in the cytosol. Succinyldiaminopimelate transaminase (EC 2.6.1.17), encoded by WP_012445828.1.
- D-Fructose → D-Glucose in the cytosol. Xylose isomerase (EC 5.3.1.5), encoded by WP_011259480.1.

Genes: WP_012445943.1, WP_012445261.1, WP_011258306.1, WP_011259726.1, WP_012445944.1, WP_011259171.1, WP_011257812.1, WP_011258625.1, WP_027703939.1, WP_012445828.1, WP_011259480.1